Vesicle trafficking > endocytic trafficking > ESCRT-mediated sorting > ESCRT-II complex > component VPS25
Spirodela polyrhiza, MapMan bin assignment (MapMan store resource 545)

Identifier: 22.3.1.2.2
Parent bin: Vesicle trafficking > endocytic trafficking > ESCRT-mediated sorting > ESCRT-II complex

Genes assigned to this bin (1):
- spipo6g0043700
